# Multi-process regulation > TOR (Target Of Rapamycin) signalling

Organism: Hordeum vulgare
Source: MapMan bin assignment (PLAZA 5.0)

Multi-process regulation > TOR (Target Of Rapamycin) signalling > TORC complex (3):
Horvu_MOREX_1H01G375600, Horvu_MOREX_4H01G024900, Horvu_MOREX_5H01G257300

Multi-process regulation > TOR (Target Of Rapamycin) signalling > TOR kinase substrates (6):
- Horvu_MOREX_2H01G115200
- Horvu_MOREX_2H01G503500
- Horvu_MOREX_4H01G271100
- Horvu_MOREX_4H01G379200
- Horvu_MOREX_7H01G426900
- Horvu_MOREX_7H01G648300

Multi-process regulation > TOR (Target Of Rapamycin) signalling > protein kinase (YAK1) (2):
Horvu_MOREX_2H01G621300 Horvu_MOREX_6H01G414700

Identifier: 27.10
Parent bin: Multi-process regulation
Child terms with annotated genes: Multi-process regulation > TOR (Target Of Rapamycin) signalling > TORC complex (3); Multi-process regulation > TOR (Target Of Rapamycin) signalling > TOR kinase substrates (6); Multi-process regulation > TOR (Target Of Rapamycin) signalling > protein kinase (YAK1) (2)
